Oxidative phosphorylation - Aminobacter niigataensis
KEGG pathway anj00190
Organism: Aminobacter niigataensis (Prokaryotes > Bacteria > Alphaproteobacteria > Aminobacter)
Genes are placed on KEGG's reference pathway by orthology. The organism may not use every step.
Class: Metabolism > Energy metabolism

Reactions:
- Succinate + Quinone => Fumarate + Hydroquinone. Quinone + Succinate <=> Hydroquinone + Fumarate (R02164, EC 1.3.5.1). Catalysed by succinate dehydrogenase flavoprotein subunit: sdhA (AMD1_1087); succinate dehydrogenase iron-sulfur subunit: sdhB (AMD1_1089); succinate dehydrogenase cytochrome b subunit: sdhC (AMD1_1085); succinate dehydrogenase membrane anchor subunit: AMD1_1086.
- Ubiquinone + NADH + H+ => Ubiquinol + NAD+. Ubiquinone + NADH + H+ + 4 H+ <=> Ubiquinol + NAD+ + 4 H+ (R11945, EC 7.1.1.2). Catalysed by NADH-quinone oxidoreductase subunit A: nuoA (AMD1_2829); NADH-quinone oxidoreductase subunit B: nuoB (AMD1_2830); NADH-quinone oxidoreductase subunit C: nuoC (AMD1_2831); NADH-quinone oxidoreductase subunit D: nuoD (AMD1_2832); NADH-quinone oxidoreductase subunit E: AMD1_2833, AMD1_2835; NADH-quinone oxidoreductase subunit F: nuoF (AMD1_2834); NADH-quinone oxidoreductase subunit G: nqo (AMD1_2836); NADH-quinone oxidoreductase subunit H: nuoH (AMD1_2837); NADH-quinone oxidoreductase subunit I: nuoI (AMD1_2838); NADH-quinone oxidoreductase subunit J: nuoJ (AMD1_2839); NADH-quinone oxidoreductase subunit K: nuoK (AMD1_2840); NADH-quinone oxidoreductase subunit L: nqo (AMD1_2841); NADH-quinone oxidoreductase subunit M: nuoM (AMD1_2842); NADH-quinone oxidoreductase subunit N: nuoN (AMD1_2843).

Other genes on the map:
- AMD1_0247: NADH dehydrogenase [K03885; EC 1.6.5.9]
- petA (AMD1_2302): Ubiquinol-cytochrome c reductase iron-sulfur subunit [K00411; EC 7.1.1.8]
- petB (AMD1_2303): Cytochrome b [K00412]
- AMD1_2304: ubiquinol cytochrome C oxidoreductase, cytochrome C1 subunit [K00413]
- ctaB (AMD1_4526): Protoheme IX farnesyltransferase 2 [K02257; EC 2.5.1.141]
- AMD1_1619: Putative small integral membrane protein [K02277; EC 7.1.1.9]
- AMD1_1617: Alternative cytochrome c oxidase polypeptide CoxO [K02276; EC 7.1.1.9]
- AMD1_1618: Alternative cytochrome c oxidase polypeptide CoxP [K02276; EC 7.1.1.9]
- ctaE (AMD1_4524): Cytochrome c oxidase subunit 3 [K02276; EC 7.1.1.9]
- coxN (AMD1_1616): Alternative cytochrome c oxidase subunit 1 [K02274; EC 7.1.1.9]
- cyoB (AMD1_4527): cytochrome bo3 ubiquinol oxidase subunit 1 [K02274; EC 7.1.1.9]
- coxM (AMD1_1615): Alternative cytochrome c oxidase subunit 2 [K02275; EC 7.1.1.9]
- ctaC (AMD1_4528): putative cytochrome c oxidase subunit 2 [K02275; EC 7.1.1.9]
- ctaG (AMD1_4525): Cytochrome c oxidase assembly protein CtaG [K02258]
- ctaA (AMD1_3943): Heme A synthase [K02259; EC 1.17.99.9]
- fixN (AMD1_0845): Cytochrome c oxidase subunit 1 homolog, bacteroid [K00404; EC 7.1.1.9]
- AMD1_0844: Cytochrome c oxidase subunit CcoO [K00405]
- AMD1_0843: Cytochrome c oxidase subunit CcoQ [K00407]
- fixPc (AMD1_0842): Cbb3-type cytochrome c oxidase subunit FixPc [K00406]
- cydA (AMD1_PA0193): Cytochrome d ubiquinol oxidase subunit 1 [K00425; EC 7.1.1.7]
- cydB (AMD1_PA0192): Cytochrome d ubiquinol oxidase subunit 2 [K00426; EC 7.1.1.7]
- cycA (AMD1_1622): Cytochrome c-550 [K08738]
- cycM (AMD1_5130): Cytochrome c homolog [K08738]
- atpA (AMD1_1245): ATP synthase F1 complex subunit alpha [K02111; EC 7.1.2.2, 7.2.2.1]
- atpD (AMD1_1247): ATP synthase F1 complex subunit beta [K02112; EC 7.1.2.2, 7.2.2.1]
- atpG (AMD1_1246): ATP synthase gamma chain [K02115]
- atpH (AMD1_1244): ATP synthase subunit delta [K02113]
- atpC (AMD1_1248): ATP synthase epsilon chain [K02114]
- atpB (AMD1_1652): ATP synthase subunit a 2 [K02108]
- atpB (AMD1_4590): ATP synthase subunit a [K02108]
- atpF (AMD1_4587): ATP synthase subunit b 2 [K02109]
- atpF (AMD1_4588): ATP synthase subunit b 1 [K02109]
- atpE (AMD1_4589): ATP synthase subunit c [K02110]
- ppa (AMD1_1202): inorganic pyrophosphatase [K01507; EC 3.6.1.1]
- ppk (AMD1_4161): Polyphosphate kinase [K00937; EC 2.7.4.1]
- AMD1_4928: Polyphosphate:ADP phosphotransferase 1 [K22468; EC 2.7.4.34]

Modules complete in this genome:
- Cytochrome c oxidase, cbb3-type (M00156)
- NADH:quinone oxidoreductase, prokaryotes (M00144)
- Succinate dehydrogenase, prokaryotes (M00149)
- Cytochrome bc1 complex respiratory unit (M00151)
- Cytochrome c oxidase, prokaryotes (M00155)
- F-type ATPase, prokaryotes and chloroplasts (M00157)
